A KEGG organism pathway
Organism: Providencia vermicola (Prokaryotes > Bacteria > Enterobacteria > Providencia)
Genes are placed on KEGG's reference pathway by orthology. The organism may not use every step.

[Reaction sequence 1]
1) Nitrate => Nitrite. Nitrite + Acceptor + H2O <=> Nitrate + Reduced acceptor (R00798, EC 1.7.99.-). Catalysed by nitrate reductase / nitrite oxidoreductase, alpha subunit: G3341_02735; nitrate reductase / nitrite oxidoreductase, beta subunit: narH (G3341_02740); nitrate reductase gamma subunit: narI (G3341_02750); nitrate reductase (cytochrome): napA (G3341_05540); nitrate reductase (cytochrome), electron transfer subunit: napB (G3341_05555). Alternatively: Nitrate + Hydroquinone <=> Nitrite + Quinone + H2O (R09497, EC 1.7.5.1). Catalysed by nitrate reductase / nitrite oxidoreductase, alpha subunit: G3341_02735; nitrate reductase / nitrite oxidoreductase, beta subunit: narH; nitrate reductase gamma subunit: narI. Alternatively: 2 Ferrocytochrome + Nitrate <=> 2 Ferricytochrome + Nitrite + H2O (R03071, EC 1.9.6.1). Catalysed by nitrate reductase (cytochrome): napA.
2) Nitrite => Ammonia. Ammonia + 2 H2O + 6 Ferricytochrome c <=> Nitrite + 6 Ferrocytochrome c + 6 H+ (R05712, EC 1.7.2.2). Catalysed by nitrite reductase (cytochrome c-552): nrfA (G3341_05525).

[Further reactions]
- Carbamoyl phosphate => Carbamate. ATP + Carbamate <=> ADP + Carbamoyl phosphate (R01395, EC 2.7.2.2). Catalysed by carbamate kinase: G3341_00825.
- Ammonia => L-Glutamine. ATP + L-Glutamate + Ammonia <=> ADP + Orthophosphate + L-Glutamine (R00253, EC 6.3.1.2). Catalysed by glutamine synthetase: glnA (G3341_01220).
- L-Glutamate <=> Ammonia. L-Glutamate + NADP+ + H2O <=> 2-Oxoglutarate + Ammonia + NADPH + H+ (R00248, EC 1.4.1.13, 1.4.1.4). Catalysed by glutamate dehydrogenase (NADP+): gdhA (G3341_00470); glutamate synthase (NADPH) large chain: gltB (G3341_16445); glutamate synthase (NADPH) small chain: G3341_16450.
- L-Glutamine => L-Glutamate. 2 L-Glutamate + NADP+ <=> L-Glutamine + 2-Oxoglutarate + NADPH + H+ (R00114, EC 1.4.1.13). Catalysed by glutamate synthase (NADPH) large chain: gltB; glutamate synthase (NADPH) small chain: G3341_16450.
- CO2 => HCO3-. HCO3- + H+ <=> CO2 + H2O (R10092, EC 4.2.1.1). Catalysed by carbonic anhydrase: can (G3341_05015); carbonic anhydrase: G3341_12355.
- Hydroxylamine => Ammonia. Ammonia + NAD+ + H2O <=> Hydroxylamine + NADH + H+ (R00143, EC 1.7.99.1). Catalysed by hydroxylamine reductase: hcp (G3341_05800).
- 2-Nitropropane => Nitrite. Ethylnitronate + Oxygen + Reduced FMN <=> Acetaldehyde + Nitrite + FMN + H2O (R00025, EC 1.13.12.16). Catalysed by nitronate monooxygenase: G3341_01415.

[Other genes on the map]
- G3341_02730: NarK family nitrate/nitrite MFS transporter [K02575]

[Compounds on the reference map, across all species]
Oxygen; CO2; Ammonia; L-Glutamate; Formate; L-Glutamine; Nitrite; Carbamoyl phosphate; Hydroxylamine; Nitrate; HCO3-; Formamide; Nitric oxide; Nitrogen; Nitrile; Nitrous oxide; Cyanate; Carbamate; Hydrazine; Nitroalkane

This pathway is Nitrogen metabolism - Providencia vermicola.
KEGG pathway pvc00910
Class: Metabolism > Energy metabolism

The biological process of the nitrogen cycle is a complex interplay among different microorganisms catalyzing different reactions, where nitrogen is found in various oxidation states ranging from +5 in nitrate to -3 in ammonia. The core nitrogen cycle involves four reduction pathways and two oxidation pathways. Nitrogen fixation is the process of reducing atmospheric molecular nitrogen to ammonia, a biologically useful reduced form incorporated into amino acids and other vital compounds. The ability of fixing atmospheric nitrogen by the nitrogenase enzyme complex is present in restricted prokaryotes (diazotrophs). The other reduction pathways are assimilatory nitrate reduction and dissimilatory nitrate reduction both for conversion to ammonia, and denitrification. Denitrification is a respiration in which nitrate or nitrite is reduced as a terminal electron acceptor under low oxygen or anoxic conditions, producing gaseous nitrogen compounds (N2, NO and N2O) to the atmosphere. The two oxidation pathways are nitrification and anaerobic ammonium oxidation (anammox). Nitrification is the oxidation of ammonia (NH3) with oxygen into nitrite followed by the oxidation of nitrite into nitrate. The first step is performed by ammonia-oxidizing microorganisms (e.g., Nitrosomonas and Nitrosococcus) and the second step by nitrite-oxidizing microorganisms (e.g., Nitrobacter). Anammox is a biochemical process of oxidizing ammonium (NH4+) into dinitrogen gas (N2) using nitrite as an electron acceptor. It occurs in the anammoxosome, a membrane bound compartment inside the cytoplasm, of anammox bacteria (e.g., Planctomycetes).

[Related pathways]
- Arginine biosynthesis; Alanine, aspartate and glutamate metabolism; Cyanoamino acid metabolism; Glyoxylate and dicarboxylate metabolism; Methane metabolism; Other carbon fixation pathways
